L-proline degradation into L-glutamate in Natronobacterium haloterrestre

Class: Amino-acid degradation. Proteins placed by automatic annotation (unreviewed entries).

Sub-pathway: L-glutamate from L-proline
Step 1 of 2: proline dehydrogenase (EC 1.5.5.2). Genes: SAMN05444422_101788 (A0A1I1DLY9), SAMN05444422_11062 (A0A1I1K299)
  L-proline + a quinone = (S)-1-pyrroline-5-carboxylate + a quinol + H(+) [RHEA:23784]
